Organism: Mangrovihabitans endophyticus. Proteins placed by automatic annotation (unreviewed entries).

Other members. Genes: GCM10012284_51830 (A0A8J3FRM8)

Pathway: glycosylphosphatidylinositol-anchor biosynthesis (glycolipid biosynthesis) in Mangrovihabitans endophyticus.
